Organism: Cucumis sativus
Source: MapMan bin assignment (MapMan store resource 536)

Genes assigned to this bin (1):
- csav3_1g041650

MapMan bin: Protein homeostasis > proteolysis > cysteine-type peptidase activities > C2-class calcium-activated protease (Phytocalpain)
Identifier: 19.4.1.2
Parent bin: Protein homeostasis > proteolysis > cysteine-type peptidase activities
